Photorespiration

Organism: Daucus carota
Source: Plant Reactome R-DCA-1119312; GO: photorespiration (GO:0009853)

Inferred computationally, by protein orthology, from the curated rice pathway; names of forms and residue numbers follow that pathway's proteins.

Part of: Metabolism and regulation

Steps (the source gives no order; links and order are inferred where one step's product is used by another):

Step 1. glycolate+O2 -> glyoxylate+H2O2
Inputs: glycolate
Outputs: glyoxylate
Location: peroxisomal matrix
Catalyst: GLO, (S)-2-hydroxy-acid oxidase activity (EC 1.1.3.15)
Where:
  GLO = any of Homologues of Glycolate oxidase, LOC108196557
  Homologues of Glycolate oxidase = any of LOC108223576, LOC108227508
Next: step 4, step 2

Step 2. serine+glyoxylate -> glycine+hydroxypyruvate
Inputs: L-Ser + glyoxylate
Outputs: hydroxypyruvate + Gly
Location: peroxisomal matrix
Catalyst: Homologues of SGAT, L-serine:glyoxylate transaminase activity (EC 2.6.1.45)
Where:
  L-Ser = L-serine
  hydroxypyruvate = 3-hydroxypyruvic acid
  Gly = glycine
  Homologues of SGAT = any of LOC108203074, LOC108227310
Next: step 3

Step 3. hydroxypyruvate+NADH -> glycerate+NAD+
Inputs: hydroxypyruvate + NADH
Outputs: glycerate + NAD+
Location: peroxisomal matrix
Catalyst: LOC108193041, hydroxypyruvate reductase (NADH) activity (EC 1.1.1.29)
Where:
  glycerate = D-glyceric acid

Step 4. glyoxylate+glutamate -> glycine+alpha-ketoglutarate
Inputs: L-Glu + glyoxylate
Outputs: Gly + 2OG
Location: peroxisomal matrix
Catalyst: Homologues of GGAT, glycine:2-oxoglutarate transaminase activity (EC 2.6.1.4)
Where:
  L-Glu = L-glutamic acid
  2OG = 2-oxoglutarate(2-)
  Homologues of GGAT = any of LOC108202675, LOC108210226, DCAR_026518, LOC108194271

Step 5. glycine+5,10-CH2-THF -> serine+THF
Inputs: Gly + 5,10-methylene-THF
Outputs: L-Ser + THF
Location: mitochondrial matrix
Where:
  5,10-methylene-THF = (6R)-5,10-methylenetetrahydrofolate(2-)
  THF = (6S)-5,6,7,8-tetrahydrofolate(2-)
Next: step 6

Step 6. glycine+NAD+THF -> 5,10-ch2-THF+CO2+NH3+NADH
Inputs: Gly + NAD+ + THF
Outputs: 5,10-methylene-THF + CO2 + NADH + NH3
Location: mitochondrial matrix
Catalyst: GDC, glycine dehydrogenase (decarboxylating) activity (EC 1.4.4.2)
Where:
  GDC = complex of Homologues of GDC-H, Homologues of 2-oxoglutarate dehydrogenase, LOC108202978, LOC108209764
  Homologues of GDC-H = any of LOC108206709, LOC108207247
  Homologues of 2-oxoglutarate dehydrogenase = any of DCAR_026968, LOC108199809, DCAR_002529
Next: step 5

Step 7. 2-phosphoglycolate+H2O -> glycolate+phosphate
Inputs: 2-phosphoglycolate + H2O
Outputs: glycolate + phosphate
Location: chloroplast
Catalyst: LOC108202800, phosphoglycolate phosphatase activity (EC 3.1.3.18)
Where:
  2-phosphoglycolate = 2-phosphoglycolic acid
  glycolate = glycolic acid

Step 8. glycerate+ATP -> 3-phosphoglycerate+ADP
Inputs: glycerate + ATP
Outputs: ADP + 3PG
Location: chloroplast
Where:
  3PG = 3-phosphonato-D-glycerate(3-)

Genes (18): DCAR_002529, DCAR_026518, DCAR_026968, LOC108193041, LOC108194271, LOC108196557, LOC108199809, LOC108202675, LOC108202800, LOC108202978, LOC108203074, LOC108206709, LOC108207247, LOC108209764, LOC108210226, LOC108223576, LOC108227310, LOC108227508